AGORA2 Acetonema longum DSM 6540: Lipopolysaccharide biosynthesis
Organism: Acetonema longum DSM 6540
30 reactions and 10 genes.

1. 3-deoxy-D-manno-octulosonic-acid 8-phosphate synthease, reversible, EC 2.5.1.55
   D-Arabinose 5-phosphate + H2O + Phosphoenolpyruvate <-> 3-Deoxy-D-manno-octulosonate 8-phosphate + phosphate  (cytosol)
   Genes: ALO_RS14845

2. 3-deoxy-manno-octulosonate-8-phosphatase, EC 3.1.3.45
   H2O + 3-Deoxy-D-manno-octulosonate 8-phosphate -> 3-Deoxy-D-manno-2-octulosonate + phosphate  (cytosol)
   Genes: ALO_RS14835

3. 3-deoxy-manno-octulosonate cytidylyltransferase, EC 2.7.7.38
   CTP + 3-Deoxy-D-manno-2-octulosonate -> CMP-3-deoxy-D-manno-octulosonate + Diphosphate  (cytosol)
   Genes: ALO_RS14850

4. 3-deoxy-D-manno-octulosonic acid transferase, EC 2.4.99.13
   CMP-3-deoxy-D-manno-octulosonate + KDO-lipid IV(A) <-> CMP + H+ + KDO(2)-lipid IV(A)  (cytosol)

5. Endotoxin Synthesis (lauroyl transferase), EC 2.3.1.-
   Dodecanoyl-ACP (n-C12:0ACP) + KDO(2)-lipid IV(A) -> acyl carrier protein + KDO(2)-lipid IV(A) with laurate  (cytosol)
   Genes: ALO_RS05045 or ALO_RS14830 or ALO_RS14905 or ALO_RS04270

6. Endotoxin Synthesis (myristoyl transferase), EC 2.3.1.-
   KDO(2)-lipid IV(A) with laurate + Myristoyl-ACP (n-C14:0ACP) -> acyl carrier protein + KDO(2)-lipid (A)  (cytosol)

7. heptosyltransferase I (LPS core synthesis), EC 2.4.1.-
   ADP-L-glycero-D-manno-heptose + KDO(2)-lipid (A) -> ADP + H+ + heptosyl-kdo2-lipidA  (cytosol)

8. heptosyltransferase II (LPS core synthesis), EC 2.4.1.-
   ADP-L-glycero-D-manno-heptose + heptosyl-kdo2-lipidA -> ADP + H+ + heptosyl-heptosyl-kdo2-lipidA  (cytosol)

9. LPS heptose kinase I (LPS core synthesis), EC 2.7.1.166
   ATP + heptosyl-heptosyl-kdo2-lipidA -> ADP + H+ + phospho-heptosyl-heptosyl-kdo2-lipidA  (cytosol)

10. heptosyltransferase III (LPS core synthesis), EC 2.4.1.-
   ADP-L-glycero-D-manno-heptose + phospho-heptosyl-heptosyl-kdo2-lipidA -> ADP + H+ + heptosyl-phospho-heptosyl-heptosyl-kdo2-lipidA  (cytosol)

11. LPS heptose kinase II (LPS core synthesis), EC 2.7.1.167
   ATP + heptosyl-phospho-heptosyl-heptosyl-kdo2-lipidA -> ADP + H+ + phospho-heptosyl-phospho-heptosyl-heptosyl-kdo2-lipidA  (cytosol)

12. 3-deoxy-D-manno-octulosonic acid transferase III (LPS core biosynthesis), EC 2.4.99.12
   CMP-3-deoxy-D-manno-octulosonate + phospho-heptosyl-phospho-heptosyl-heptosyl-kdo2-lipidA -> CMP + H+ + kdo-phospho-heptosyl-phospho-heptosyl-heptosyl-kdo2-lipidA  (cytosol)

13. rhamnosyltransferase I (LPS core biosynthesis), EC 2.4.1.-
   dTDP-L-rhamnose + kdo-phospho-heptosyl-phospho-heptosyl-heptosyl-kdo2-lipidA -> dTDP + H+ + inner core oligosaccharide lipid A (E coli)  (cytosol)

14. glucosyltransferase I (LPS core synthesis), EC 2.4.1.-
   inner core oligosaccharide lipid A (E coli) + UDPglucose -> glucosyl-inner core oligosaccharide lipid A + H+ + UDP  (cytosol)

15. galactosyltransferase I (LPS core synthesis), EC 2.4.1.-
   glucosyl-inner core oligosaccharide lipid A + UDPglucose -> galactosyl-glucosyl-inner core oligosaccharide lipid A + H+ + UDP  (cytosol)

16. glucosyltransferase II (LPS core synthesis), EC 2.4.1.-
   galactosyl-glucosyl-inner core oligosaccharide lipid A + UDPglucose -> glucosyl-galactosyl-glucosyl-inner core oligosaccharide lipid A + H+ + UDP  (cytosol)

17. glucosyltransferase III (LPS core synthesis), EC 2.4.1.-
   glucosyl-galactosyl-glucosyl-inner core oligosaccharide lipid A + UDPglucose -> glucosyl-glucosyl-galactosyl-glucosyl-inner core oligosaccharide lipid A + H+ + UDP  (cytosol)

18. heptosyltransferase IV (LPS core synthesis), EC 2.4.1.56
   ADP-L-glycero-D-manno-heptose + glucosyl-glucosyl-galactosyl-glucosyl-inner core oligosaccharide lipid A -> ADP + core oligosaccharide lipid A + H+  (cytosol)

19. 3-deoxy-D-manno-octulosonic acid transferase, EC 2.4.99.12
   CMP-3-deoxy-D-manno-octulosonate + 2,3,23-Tetrakis(beta-hydroxymyristoyl)-D-glucosaminyl-1,6-beta-D-glucosamine 1,4-bisphosphate -> CMP + H+ + KDO-lipid IV(A)  (cytosol)

20. sedoheptulose 7-phosphate isomerase (reversible), EC 5.3.1.-
   Sedoheptulose 7-phosphate <-> D-Glycero-D-manno-heptose 7-phosphate  (cytosol)

21. D-glycero-D-manno-heptose 7-phosphate kinase, EC 2.7.1.167, 2.7.7.70
   ATP + D-Glycero-D-manno-heptose 7-phosphate -> ADP + D-Glycero-D-manno-heptose 1,7-bisphosphate + H+  (cytosol)

22. D-glycero-D-manno-heptose 1,7-bisphosphate phosphatase, EC 3.1.3.82, 3.1.3.83
   D-Glycero-D-manno-heptose 1,7-bisphosphate + H2O -> D-Glycero-D-manno-heptose 1-phosphate + phosphate  (cytosol)

23. D-glycero-D-manno-hepose 1-phosphate adenyltransferase, EC 2.7.1.167, 2.7.7.70
   ATP + D-Glycero-D-manno-heptose 1-phosphate + H+ -> ADP-D-glycero-D-manno-heptose + Diphosphate  (cytosol)

24. ADP-D-glycero-D-manno-heptose epimerase, EC 5.1.3.20
   ADP-D-glycero-D-manno-heptose -> ADP-L-glycero-D-manno-heptose  (cytosol)

25. dTDP-4-dehydrorhamnose reductase, reversible, EC 1.1.1.133
   dTDP-4-dehydro-6-deoxy-L-mannose(2-) + H+ + NADPH <-> dTDP-L-rhamnose + NADP+  (cytosol)

26. UDP-3-O-acetylglucosamine deacetylase, EC 3.5.1.108
   H2O + UDP-3-O-(3-hydroxytetradecanoyl)-N-acetylglucosamine -> Acetate + UDP-3-O-(3-hydroxytetradecanoyl)-D-glucosamine  (cytosol)
   Genes: ALO_RS14890

27. UDP-3-O-(3-hydroxymyristoyl)glucosamine acyltransferase, EC 2.3.1.191
   (R)-3-Hydroxytetradecanoyl-[acyl-carrier protein] + UDP-3-O-(3-hydroxytetradecanoyl)-D-glucosamine -> acyl carrier protein + H+ + UDP-2,3-bis(3-hydroxytetradecanoyl)glucosamine  (cytosol)
   Genes: ALO_RS14915

28. Lipid A disaccaride synthase, EC 2.4.1.182
   2,3-Bis(3-hydroxytetradecanoyl)-beta-D-glucosaminyl 1-phosphate + UDP-2,3-bis(3-hydroxytetradecanoyl)glucosamine -> H+ + Lipid A Disaccharide + UDP  (cytosol)
   Genes: ALO_RS14870

29. Tetraacyldisaccharide 4kinase, EC 2.7.1.130
   ATP + Lipid A Disaccharide -> ADP + H+ + 2,3,23-Tetrakis(beta-hydroxymyristoyl)-D-glucosaminyl-1,6-beta-D-glucosamine 1,4-bisphosphate  (cytosol)

30. UDP-sugar hydrolase, EC 3.6.1.45
   H2O + UDP-2,3-bis(3-hydroxytetradecanoyl)glucosamine -> 2 H+ + 2,3-Bis(3-hydroxytetradecanoyl)-beta-D-glucosaminyl 1-phosphate + UMP  (cytosol)